Polypeptide chain elongation in Legionella sainthelensi

Class: Protein biosynthesis. Proteins placed by automatic annotation (unreviewed entries).

Other members. Genes: efp (CAB17_06435, A0A2H5FJL6)
